Organism: Planococcus salinus. Proteins placed by automatic annotation (unreviewed entries).

Sub-pathway: UDP-alpha-D-glucuronate from UDP-alpha-D-glucose
Step 1 of 1: UDP-glucose 6-dehydrogenase (EC 1.1.1.22). Genes: EEX84_08525 (A0A3M8P8C1)
  UDP-alpha-D-glucose + 2 NAD(+) + H2O = UDP-alpha-D-glucuronate + 2 NADH + 3 H(+) [RHEA:23596]

Pathway: UDP-alpha-D-glucuronate biosynthesis (nucleotide-sugar biosynthesis) in Planococcus salinus.
